Aeromicrobium_sp__Leaf245_SEED_model (roschlec/phdproject): beta-Alanine metabolism
Organism: Aeromicrobium sp. Leaf245
7 reactions and 22 genes.
The model file names no subsystems; reactions are grouped by the subsystem or pathway that their identifiers have in BiGG, VMH, KEGG or MetaCyc, so a group may be only a fragment of its pathway.

1. 3 Oxopropanoate NAD oxidoreductase decarboxylating CoA acetylating (rxn00501_c0), EC 1.2.1.18, 1.2.1.27
   NAD + CoA + 3-Oxopropanoate <=> NADH + CO2 + Acetyl-CoA  (cytosol_0)
   Genes: fig|1736306.4.peg.1983

2. L-Alanine:3-oxopropanoate aminotransferase (rxn00656_c0), EC 2.6.1.18
   L-Alanine + 3-Oxopropanoate <=> Pyruvate + beta-Alanine  (cytosol_0)
   Genes: fig|1736306.4.peg.1951

3. 3 aminopropanal NAD oxidoreductase (rxn00653_c0), EC 1.2.1.-, 1.2.1.19, 1.2.1.3
   NADH + 2 H+ + beta-Alanine <=> H2O + NAD + 3-Aminopropanal  (cytosol_0)
   Genes: fig|1736306.4.peg.2528 or fig|1736306.4.peg.2986 or fig|1736306.4.peg.2487 or fig|1736306.4.peg.508 or fig|1736306.4.peg.507 or fig|1736306.4.peg.959

4. Pantoate beta alanine ligase AMP forming (rxn01791_c0), EC 6.3.2.1
   ATP + beta-Alanine + Pantoate => PPi + AMP + 2 H+ + PAN  (cytosol_0)
   Genes: fig|1736306.4.peg.2906

5. 3-Hydroxypropionyl-CoA hydro-lyase (rxn02181_c0), EC 4.2.1.116, 4.2.1.17
   3-Hydroxypropanoyl-CoA <=> H2O + Acrylyl-CoA  (cytosol_0)
   Genes: fig|1736306.4.peg.2730 or fig|1736306.4.peg.2818 or fig|1736306.4.peg.3069 or fig|1736306.4.peg.46 or fig|1736306.4.peg.1600 or fig|1736306.4.peg.1485 or fig|1736306.4.peg.1574 or fig|1736306.4.peg.2624 or fig|1736306.4.peg.226 or fig|1736306.4.peg.2781 or fig|1736306.4.peg.2564

6. beta alanyl CoA ammonia lyase acryloyl CoA forming (rxn02182_c0), EC 4.3.1.6
   beta-Alanyl-CoA <=> NH3 + Acrylyl-CoA  (cytosol_0)
   Genes: fig|1736306.4.peg.1855

7. L aspartate 1 carboxy lyase beta alanine forming (rxn00346_c0), EC 4.1.1.11, 4.1.1.15
   L-Aspartate + H+ => CO2 + beta-Alanine  (cytosol_0)
   Genes: fig|1736306.4.peg.2905

Genes: fig|1736306.4.peg.1983, fig|1736306.4.peg.1951, fig|1736306.4.peg.2730, fig|1736306.4.peg.2818, fig|1736306.4.peg.3069, fig|1736306.4.peg.46, fig|1736306.4.peg.1600, fig|1736306.4.peg.1485, fig|1736306.4.peg.1574, fig|1736306.4.peg.2624, fig|1736306.4.peg.226, fig|1736306.4.peg.2781, fig|1736306.4.peg.2564, fig|1736306.4.peg.1855, fig|1736306.4.peg.2905, fig|1736306.4.peg.2528, fig|1736306.4.peg.2986, fig|1736306.4.peg.2487, fig|1736306.4.peg.508, fig|1736306.4.peg.507, fig|1736306.4.peg.959, fig|1736306.4.peg.2906